LPS lipid A biosynthesis in Halomonas heilongjiangensis

Class: Bacterial outer membrane biogenesis. Proteins placed by automatic annotation (unreviewed entries).

Member: glucosamine-1-phosphate N-acetyltransferase (EC 2.3.1.157); UDP-N-acetylglucosamine diphosphorylase (EC 2.7.7.23). Genes: glmU (C1H66_03645, A0A2N7TSM4)
  alpha-D-glucosamine 1-phosphate + acetyl-CoA = N-acetyl-alpha-D-glucosamine 1-phosphate + CoA + H(+) [RHEA:13725]
  N-acetyl-alpha-D-glucosamine 1-phosphate + UTP + H(+) = UDP-N-acetyl-alpha-D-glucosamine + diphosphate [RHEA:13509]
Member: UDP-3-O-(3-hydroxymyristoyl)glucosamine N-acyltransferase (EC 2.3.1.191). Genes: lpxD (C1H66_22375, A0A2N7TFF2)
  a UDP-3-O-[(3R)-3-hydroxyacyl]-alpha-D-glucosamine + a (3R)-hydroxyacyl-[ACP] = a UDP-2-N,3-O-bis[(3R)-3-hydroxyacyl]-alpha-D-glucosamine + holo-[ACP] + H(+) [RHEA:53836]
Member: lipid-A-disaccharide synthase (EC 2.4.1.182). Genes: lpxB (C1H66_22390, A0A2N7TFE2)
  a lipid X + a UDP-2-N,3-O-bis[(3R)-3-hydroxyacyl]-alpha-D-glucosamine = a lipid A disaccharide + UDP + H(+) [RHEA:67828]
